Organism: Brachyspira pilosicoli B2904
Category: Metabolite Pathway / Metabolic
Propagated by homology from SMP0001035

## Summary
Fatty acid oxidation is also known as beta-oxidation. Fatty acids are an important energy source because they are anhydrous and can be reduced. Fatty acids are good sources of energy as they yield more energy than carbohydrates. The fatty acid oxidation pathway degrades fatty acids into acetyl-CoA under anaerobic and aerobic conditions. Enzymes of this pathway can process short and long chain fatty acids. The first step in the pathway is the conversion of acyl-CoA to enoyl-CoA. The pathway continues in a cycle, each turn removing two carbon atoms from the input acyl-CoA to produce acetyl-CoA. Each turn also produces NADH.

## Proteins
3-hydroxybutyryl-CoA dehydrogenase; Acetyl-CoA acetyltransferase

## Genes in the diagram
crt

## Compounds and other labels in the diagram
(2E)-Hexenoyl-CoA; 3-Hydroxyhexanoyl-CoA; 3-Oxohexanoyl-CoA; Acetyl-CoA; Adenosine monophosphate; Adenosine triphosphate; an oxidized electron-transfer flavoprotein ; Butyryl-CoA; Caproic acid; Coenzyme A; Fatty acid; Hexanoyl-CoA; Hydrogen Ion; NAD; NADH; Reduced electron-transfer flavoprotein; Water

## Reactions among these elements
1. Hexanoyl-CoA + Hydrogen Ion + an oxidized electron-transfer flavoprotein  => Reduced electron-transfer flavoprotein + (2E)-Hexenoyl-CoA

Pathway: Fatty Acid Oxidation (Hexanoate) (SMP0377842, PW384387)